Methane metabolism in Rhodococcus opacus (strain B4)
Subsystem of Path2Models BMID000000141993, a genome-scale metabolic model of Rhodococcus opacus (strain B4). It holds 39 reactions and 135 genes.
The model assigns no subsystems; reactions are grouped by the KEGG pathway of their KEGG reaction, so a group may be only a fragment of its pathway. Arrows are two-way because the pipeline did not curate directions.

- D-fructofuranose 1,6-bisphosphate(4-) <=> D-glyceraldehyde 3-phosphate + glycerone phosphate in the intracellular. D-fructose-1,6-bisphosphate D-glyceraldehyde-3-phosphate-lyase (glycerone-phosphate-forming) (EC 4.1.2.13), encoded by ROP_29620 or ROP_56110 or MetaCyc_GH0Q_8110_MONOMER or MetaCyc_GH0Q_2985_MONOMER or MetaCyc_GH0Q_2988_MONOMER or MetaCyc_GH0Q_3158_MONOMER or MetaCyc_GH0Q_3164_MONOMER or MetaCyc_GH0Q_3390_MONOMER or MetaCyc_GH0Q_3750_MONOMER or MetaCyc_GH0Q_4740_MONOMER or MetaCyc_GH0Q_5654_MONOMER.
- H(+) + ADP + glycerone phosphate <=> ATP + glycerone in the intracellular. ATP:glycerone phosphotransferase (EC 2.7.1.29), encoded by ROP_15290 or MetaCyc_GH0Q_1549_MONOMER.
- H(+) + D-fructofuranose 1,6-bisphosphate(4-) + ADP <=> ATP + beta-D-fructofuranose 6-phosphate(2-) in the intracellular. ATP:D-fructose-6-phosphate 1-phosphotransferase (EC 2.7.1.11), encoded by ROP_65320 or ROP_59270 or MetaCyc_GH0Q_6580_MONOMER.
- H2O + D-fructofuranose 1,6-bisphosphate(4-) <=> beta-D-fructofuranose 6-phosphate(2-) + phosphate in the intracellular. D-Fructose-1,6-bisphosphate 1-phosphohydrolase (EC 3.1.3.11), encoded by ROP_59270 or ROP_65320 or MetaCyc_GH0Q_5973_MONOMER.
- 2-oxoglutarate + O-phospho-L-serine <=> 3-phospho-hydroxypyruvate + L-glutamate in the intracellular. 3-Phosphoserine:2-oxoglutarate aminotransferase (EC 2.6.1.52), encoded by ROP_50530 or MetaCyc_GH0Q_5096_MONOMER.
- H(+) + NADH(2-) + 3-phospho-hydroxypyruvate <=> 3-phospho-D-glycerate + NAD(+) in the intracellular. 3-Phospho-D-glycerate:NAD+ 2-oxidoreductase (EC 1.1.1.95), encoded by ROP_05010 or ROP_47270 or ROP_65420 or MetaCyc_GH0Q_6590_MONOMER.
- 3-phospho-D-glycerate <=> 2-phospho-D-glycerate in the intracellular. 2-Phospho-D-glycerate 2,3-phosphomutase (EC 5.4.2.1, 5.4.2.4), encoded by ROP_09060 or ROP_10170 or ROP_17420 or ROP_24560 or ROP_35480 or ROP_39120 or ROP_64100 or MetaCyc_GH0Q_615_MONOMER or MetaCyc_GH0Q_1026_MONOMER or MetaCyc_GH0Q_1734_MONOMER or MetaCyc_GH0Q_2482_MONOMER or MetaCyc_GH0Q_2493_MONOMER or MetaCyc_GH0Q_2523_MONOMER or MetaCyc_GH0Q_3573_MONOMER or MetaCyc_GH0Q_1766_MONOMER or MetaCyc_GH0Q_3940_MONOMER.
- H2O + phosphoenolpyruvate <=> 2-phospho-D-glycerate in the intracellular. 2-phospho-D-glycerate hydro-lyase (phosphoenolpyruvate-forming) (EC 4.2.1.11), encoded by ROP_58410 or MetaCyc_GH0Q_5886_MONOMER.
- H(+) + 2-phospho-D-glycerate + ADP <=> D-glycerate + ATP in the intracellular. ATP:(R)-glycerate 2-phosphotransferase (EC 2.7.1.165, 2.7.1.31), encoded by MetaCyc_GH0Q_2324_MONOMER.
- H(+) + NADH(2-) + 3-hydroxypyruvate <=> D-glycerate + NAD(+) in the intracellular. D-Glycerate:NAD+ 2-oxidoreductase (EC 1.1.1.26, 1.1.1.29, 1.1.1.79, 1.1.1.81), encoded by ROP_49940 or MetaCyc_GH0Q_4765_MONOMER.
- H(+) + NADH(2-) + oxaloacetate <=> NAD(+) + (S)-malate in the intracellular. (S)-malate:NAD+ oxidoreductase (EC 1.1.1.299, 1.1.1.37, 1.1.1.38), encoded by ROP_63030 or MetaCyc_GH0Q_6349_MONOMER.
- CoA + ATP + (S)-malate <=> (S)-malyl-CoA + ADP + phosphate in the intracellular. (S)-Malate:CoA ligase (ADP-forming) (EC 6.2.1.9), no gene assigned.
- acetyl-CoA(4-) + glyoxylate <=> (S)-malyl-CoA in the intracellular. (3S)-3-carboxy-3-hydroxypropanoyl-CoA glyoxylate-lyase (acetyl-CoA-forming) (EC 4.1.3.24), no gene assigned.
- H2O + formaldehyde + NAD(+) <=> 2 H(+) + NADH(2-) + formate in the intracellular. Formaldehyde:NAD+ oxidoreductase (EC 1.2.1.22, 1.2.1.24, 1.2.1.3, 1.2.1.32, 1.2.1.46, 1.5.1.12), encoded by ROP_70780 or MetaCyc_GH0Q_7134_MONOMER.
- formate + NAD(+) <=> NADH(2-) + CO(2) in the intracellular. Formate:NAD+ oxidoreductase (EC 1.2.1.2), encoded by ROP_23100 or ROP_27640.
- H(+) + oxaloacetate + phosphate <=> CO(2) + H2O + phosphoenolpyruvate in the intracellular. phosphate:oxaloacetate carboxy-lyase (adding phosphate;phosphoenolpyruvate-forming) (EC 4.1.1.31), encoded by ROP_69620 or ROP_52300.
- CO(2) + reduced ferredoxin <=> oxidized ferredoxin + H2O + carbon monoxide(1+) in the intracellular. carbon-monoxide,water:ferredoxin oxidoreductase (EC 1.2.7.4), encoded by ROP_27510 or ROP_27520 or ROP_27560 or ROP_32830 or ROP_32840 or ROP_38560 or ROP_50420 or ROP_50440 or ROP_52770 or ROP_52780 or ROP_52790.
- H(+) + acetyl-CoA(4-) + 5,6,7,8-tetrahydromethanopterin(3-) <=> CoA + 5-methyl-5,6,7,8-tetrahydromethanopterin + carbon monoxide(1+) in the intracellular. carbon monoxide dehydrogenase/acetyl-CoA synthase (CODH/ACS) (EC 1.2.7.4, 1.2.99.2, 2.1.1.245, 2.3.1.-, 2.3.1.169), encoded by ROP_27510 or ROP_27520 or ROP_27560 or ROP_32830 or ROP_32840 or ROP_38560 or ROP_50420 or ROP_50440 or ROP_52770 or ROP_52780 or ROP_52790.
- H(+) + CO(2) + reduced ferredoxin + acetyl-CoA(4-) <=> CoA + oxidized ferredoxin + pyruvate in the intracellular. pyruvate:ferredoxin 2-oxidoreductase (CoA-acetylating) (EC 1.2.7.-, 1.2.7.1), encoded by ROP_09200 or ROP_12780 or ROP_12790 or ROP_12800 or ROP_18580 or ROP_22920 or ROP_24830 or ROP_24840 or ROP_26490 or ROP_28790 or ROP_29090 or ROP_29100 or ROP_29110 or ROP_29120 or ROP_36130 or ROP_56310 or ROP_63230 or ROP_72230.
- H2O + pyruvate + ATP <=> 2 H(+) + AMP + phosphoenolpyruvate + phosphate in the intracellular. ATP:pyruvate,water phosphotransferase (EC 2.7.9.2), encoded by ROP_24310 or ROP_24980 or ROP_07330 or ROP_26990.
- formate + NADP(+) <=> CO(2) + NADPH in the intracellular. formate:NADP+ oxidoreductase (EC 1.2.1.2, 1.2.1.43), encoded by ROP_23100 or ROP_27640.
- H(+) + NADH(2-) + S-formylglutathionate(1-) <=> S-(hydroxymethyl)glutathione(1-) + NAD(+) in the intracellular. S-(hydroxymethyl)glutathione dehydrogenase (EC 1.-.-.-, 1.1.1.284), encoded by ROP_01120 or ROP_09280 or ROP_21220 or ROP_22230 or ROP_25560 or ROP_30230 or ROP_71160 or ROP_pROB01_04070 or ROP_pROB02_01230.
- formaldehyde + glutathione <=> S-(hydroxymethyl)glutathione(1-) in the intracellular. S-(hydroxymethyl)glutathione synthase (EC 4.4.1.22), no gene assigned.
- H(+) + NADH(2-) + formaldehyde <=> methanol + NAD(+) in the intracellular. methanol:NAD+ oxidoreductase (EC 1.1.1.244), encoded by ROP_26040 or ROP_36800 or ROP_42190 or ROP_53190 or ROP_59990.
- hydrogen peroxide + formaldehyde <=> methanol + dioxygen in the intracellular. Methanol:oxygen oxidereductase (EC 1.1.3.13), encoded by ROP_26040 or ROP_36800 or ROP_42190 or ROP_53190 or ROP_59990.
- 2 H(+) + 2 ferrocytochrome c + formaldehyde <=> methanol + 2 ferricytochrome c in the intracellular. methanol:ferricytochrome-c oxidoreductase (EC 1.1.2.7), encoded by ROP_26040 or ROP_36800 or ROP_42190 or ROP_53190 or ROP_59990.
- H(+) + F420-0(2-) + GTP + L-glutamate <=> H(+) + coenzyme F420-1(3-) + GDP(2-) + phosphate in the intracellular. L-glutamate:coenzyme F420-0 ligase (GDP-forming) (EC 6.3.2.31), encoded by ROP_63730.
- H(+) + coenzyme F420-1(3-) + GTP + L-glutamate <=> H(+) + GDP(2-) + coenzyme gamma-F420-2(4-) + phosphate in the intracellular. L-glutamate:coenzyme F420-1 ligase (GDP-forming) (EC 6.3.2.34), encoded by ROP_63730.
- H(+) + reduced coenzyme F420 <=> H(+) + coenzyme gamma-F420-2(4-) + H2 in the intracellular. Hydrogen:Coenzyme F420 oxidoreductase (EC 1.12.98.1), encoded by ROP_54820.
- H2O + O-phospho-L-serine <=> L-serine + phosphate in the intracellular. O-phospho-L-serine phosphohydrolase (EC 3.1.3.2, 3.1.3.26, 3.1.3.3, 3.1.3.8), encoded by ROP_65000 or MetaCyc_GH0Q_6548_MONOMER.
- (6R)-5,10-methylenetetrahydrofolate + H2O + glycine <=> L-serine + (6S)-5,6,7,8-tetrahydrofolate in the intracellular. 5,10-Methylenetetrahydrofolate:glycine hydroxymethyltransferase (EC 2.1.2.1), encoded by ROP_14970 or ROP_23460 or ROP_26570 or ROP_59210 or ROP_08750 or ROP_26550 or MetaCyc_GH0Q_1517_MONOMER or MetaCyc_GH0Q_2372_MONOMER or MetaCyc_GH0Q_2683_MONOMER or MetaCyc_GH0Q_5967_MONOMER.
- H2O + glycine + 5,10-methylenetetrahydromethanopterin(3-) <=> L-serine + 5,6,7,8-tetrahydromethanopterin(3-) in the intracellular. 5,10-methylenetetrahydromethanopterin:glycine hydroxymethyltransferase (EC 2.1.2.-, 2.1.2.1), encoded by ROP_14970 or ROP_23460 or ROP_26570 or ROP_59210.
- L-serine + glyoxylate <=> glycine + 3-hydroxypyruvate in the intracellular. L-Serine:glyoxylate aminotransferase (EC 2.6.1.45), encoded by ROP_14970 or ROP_23460 or ROP_26570 or ROP_59210.
- CoA + acetyl phosphate(2-) <=> acetyl-CoA(4-) + phosphate in the intracellular. acetyl-CoA:phosphate acetyltransferase (EC 2.3.1.8), encoded by ROP_19120 or ROP_33390 or MetaCyc_GH0Q_1936_MONOMER or MetaCyc_GH0Q_3365_MONOMER.
- diphosphate(3-) + AMP + acetyl-CoA(4-) <=> CoA + acetate + ATP in the intracellular. Acetate:CoA ligase (AMP-forming) (EC 6.2.1.1), encoded by ROP_13190 or ROP_28220 or ROP_42420 or ROP_45780 or ROP_66320 or MetaCyc_GH0Q_1339_MONOMER or MetaCyc_GH0Q_2848_MONOMER or MetaCyc_GH0Q_2916_MONOMER or MetaCyc_GH0Q_4276_MONOMER or MetaCyc_GH0Q_4616_MONOMER or MetaCyc_GH0Q_6682_MONOMER.
- acetyl phosphate(2-) + ADP <=> acetate + ATP in the intracellular. ATP:acetate phosphotransferase (EC 2.7.2.1, 2.7.2.15), encoded by ROP_19110 or MetaCyc_GH0Q_1935_MONOMER.
- H(+) + GMP(3-) + F420-0(2-) <=> 7,8-didemethyl-8-hydroxy-5-deazariboflavin + L-lactyl-2-diphospho-5'-guanosine in the intracellular. (2S)-lactyl-2-diphospho-5'-guanosine:7,8-didemethyl-8-hydroxy-5-deazariboflavin lactylphosphotransferase (EC 2.7.8.28), encoded by ROP_63740 or MetaCyc_GH0Q_6420_MONOMER.
- 3 H(+) + NH4(+) + 7,8-didemethyl-8-hydroxy-5-deazariboflavin + oxalate(2-) + 2 5'-deoxyadenosine + 2 L-methionine zwitterion <=> H(+) + 3-(4-hydroxyphenyl)pyruvate + 2 S-adenosyl-L-methionine + H2O + 5-amino-6-(D-ribitylamino)uracil in the intracellular. 4-hydroxyphenylpyruvate:5-amino-6-(D-ribitylamino)uracil 4-hydroxybenzyltransferase (EC 2.5.1.77), encoded by MetaCyc_GH0Q_6052_MONOMER.
- H(+) + (2S)-2-phospholactate + GTP <=> diphosphate(3-) + L-lactyl-2-diphospho-5'-guanosine in the intracellular. GTP:2-phospho-L-lactate guanylyltransferase (EC 2.7.7.68), encoded by ROP_65550 or MetaCyc_GH0Q_6605_MONOMER.

Genes: ROP_29620, ROP_56110, MetaCyc_GH0Q_8110_MONOMER, MetaCyc_GH0Q_2985_MONOMER, MetaCyc_GH0Q_2988_MONOMER, MetaCyc_GH0Q_3158_MONOMER, MetaCyc_GH0Q_3164_MONOMER, MetaCyc_GH0Q_3390_MONOMER, MetaCyc_GH0Q_3750_MONOMER, MetaCyc_GH0Q_4740_MONOMER, MetaCyc_GH0Q_5654_MONOMER, ROP_58410, MetaCyc_GH0Q_5886_MONOMER, ROP_09060, ROP_10170, ROP_17420, ROP_24560, ROP_35480, ROP_39120, ROP_64100, MetaCyc_GH0Q_615_MONOMER, MetaCyc_GH0Q_1026_MONOMER, MetaCyc_GH0Q_1734_MONOMER, MetaCyc_GH0Q_2482_MONOMER, MetaCyc_GH0Q_2493_MONOMER, MetaCyc_GH0Q_2523_MONOMER, MetaCyc_GH0Q_3573_MONOMER, MetaCyc_GH0Q_1766_MONOMER, MetaCyc_GH0Q_3940_MONOMER, ROP_65320, ROP_59270, MetaCyc_GH0Q_6580_MONOMER, MetaCyc_GH0Q_5973_MONOMER, ROP_13190, ROP_28220, ROP_42420, ROP_45780, ROP_66320, MetaCyc_GH0Q_1339_MONOMER, MetaCyc_GH0Q_2848_MONOMER, MetaCyc_GH0Q_2916_MONOMER, MetaCyc_GH0Q_4276_MONOMER, MetaCyc_GH0Q_4616_MONOMER, MetaCyc_GH0Q_6682_MONOMER, ROP_63030, MetaCyc_GH0Q_6349_MONOMER, ROP_05010, ROP_47270, ROP_65420, MetaCyc_GH0Q_6590_MONOMER, ROP_50530, MetaCyc_GH0Q_5096_MONOMER, ROP_65000, MetaCyc_GH0Q_6548_MONOMER, ROP_14970, ROP_23460, ROP_26570, ROP_59210, ROP_08750, ROP_26550, MetaCyc_GH0Q_1517_MONOMER, MetaCyc_GH0Q_2372_MONOMER, MetaCyc_GH0Q_2683_MONOMER, MetaCyc_GH0Q_5967_MONOMER, ROP_19120, ROP_33390, MetaCyc_GH0Q_1936_MONOMER, MetaCyc_GH0Q_3365_MONOMER, ROP_19110, MetaCyc_GH0Q_1935_MONOMER, ROP_15290, MetaCyc_GH0Q_1549_MONOMER, ROP_69620, ROP_52300, ROP_24310, ROP_24980, ROP_07330, ROP_26990, ROP_70780, MetaCyc_GH0Q_7134_MONOMER, ROP_23100, ROP_27640, ROP_49940, MetaCyc_GH0Q_4765_MONOMER, ROP_27510, ROP_27520, ROP_27560, ROP_32830, ROP_32840, ROP_38560, ROP_50420, ROP_50440, ROP_52770, ROP_52780, ROP_52790, ROP_01120, ROP_09280, ROP_21220, ROP_22230, ROP_25560, ROP_30230, ROP_71160, ROP_pROB01_04070, ROP_pROB02_01230, ROP_54820, ROP_63740, MetaCyc_GH0Q_6420_MONOMER, ROP_65550, MetaCyc_GH0Q_6605_MONOMER, ROP_63730, ROP_26040, ROP_36800, ROP_42190, ROP_53190, ROP_59990, ROP_09200, ROP_12780, ROP_12790, ROP_12800, ROP_18580, ROP_22920, ROP_24830, ROP_24840, ROP_26490, ROP_28790, ROP_29090, ROP_29100, ROP_29110, ROP_29120, ROP_36130, ROP_56310, ROP_63230, ROP_72230, MetaCyc_GH0Q_6052_MONOMER, MetaCyc_GH0Q_2324_MONOMER